KBase model GCF_000328565.1: Purine metabolism
Organism: Mycobacterium sp. JS623
52 reactions and 88 genes.
The model file names no subsystems; reactions are grouped by the subsystem or pathway that their identifiers have in BiGG, VMH, KEGG or MetaCyc, so a group may be only a fragment of its pathway.

1. ATP:AMP phosphotransferase (rxn00097_c0), EC 2.7.4.3
   ATP + AMP + H+ <-> 2 ADP  (cytosol)
   Genes: MYCSM_RS05060

2. 1-(5-Phospho-D-ribosyl)-5-amino-4-imidazolecarboxylate carboxy-lyase (rxn02938_c0), EC 4.1.1.21
   H+ + 5'-Phosphoribosyl-4-carboxy-5-aminoimidazole -> CO2 + AIR  (cytosol)
   Genes: (MYCSM_RS06485 and MYCSM_RS06480) or MYCSM_RS06480 or MYCSM_RS06485

3. 2-(Formamido)-N1-(5-phosphoribosyl)acetamidine cyclo-ligase (ADP-forming) (rxn02937_c0), EC 6.3.3.1
   ATP + 5'-Phosphoribosylformylglycinamidine <-> ADP + Phosphate + H+ + AIR  (cytosol)
   Genes: MYCSM_RS27135

4. Allantoate amidinohydrolase (rxn01746_c0), EC 3.5.3.4
   H2O + Allantoate <-> Urea + Ureidoglycolate  (cytosol)
   Genes: MYCSM_RS15470

5. Urea amidohydrolase (rxn00101_c0), EC 3.5.1.5
   H2O + 2 H+ + Urea -> CO2 + 2 NH3  (cytosol)
   Genes: (MYCSM_RS15810 and MYCSM_RS15815 and MYCSM_RS15805) or (MYCSM_RS15825 and MYCSM_RS15830 and MYCSM_RS15820)

6. rxn04457 (rxn04457_c0)
   5-Hydroxy-2-oxo-4-ureido-2,5-dihydro-1H-imidazole-5-carboxylate -> CO2 + (R)-Allantoin  (cytosol)

7. Adenosine ribohydrolase (rxn00927_c0), EC 3.2.2.1, 3.2.2.7, 3.2.2.8
   H2O + Adenosine <-> D-Ribose + Adenine  (cytosol)
   Genes: MYCSM_RS05545

8. Xanthosine ribohydrolase (rxn01545_c0), EC 3.2.2.1, 3.2.2.8
   H2O + Xanthosine <-> D-Ribose + XAN  (cytosol)
   Genes: MYCSM_RS05545

9. Inosine ribohydrolase (rxn01299_c0), EC 3.2.2.1, 3.2.2.2, 3.2.2.8
   H2O + Inosine <-> D-Ribose + HYXN  (cytosol)
   Genes: MYCSM_RS05545

10. Guanosine ribohydrolase (rxn01226_c0), EC 3.2.2.1, 3.2.2.8
   H2O + Guanosine <-> D-Ribose + Guanine  (cytosol)
   Genes: MYCSM_RS05545

11. guanosine:phosphate alpha-D-ribosyltransferase (rxn01548_c0), EC 2.4.2.1, 2.4.2.15
   Phosphate + Guanosine <-> Guanine + Ribose 1-phosphate  (cytosol)
   Genes: MYCSM_RS06165

12. GMP:diphosphate 5-phospho-alpha-D-ribosyltransferase (rxn00915_c0), EC 2.4.2.22, 2.4.2.7, 2.4.2.8
   PRPP + Guanine -> PPi + H+ + GMP  (cytosol)
   Genes: MYCSM_RS28625

13. ATP:GMP phosphotransferase (rxn00239_c0), EC 2.7.4.8
   ATP + H+ + GMP <-> ADP + GDP  (cytosol)
   Genes: MYCSM_RS13565

14. Deoxyguanosine:orthophosphate ribosyltransferase (rxn01446_c0), EC 2.4.2.1, 2.4.2.4
   Phosphate + Deoxyguanosine <-> Guanine + deoxyribose-1-phosphate  (cytosol)
   Genes: MYCSM_RS06165

15. Deoxyadenosine:orthophosphate ribosyltransferase (rxn01859_c0), EC 2.4.2.1
   Phosphate + Deoxyadenosine <-> Adenine + deoxyribose-1-phosphate  (cytosol)
   Genes: MYCSM_RS06165

16. AMP:diphosphate phospho-D-ribosyltransferase (rxn00139_c0), EC 2.4.2.7, 2.4.2.8
   PRPP + Adenine -> PPi + AMP + H+  (cytosol)
   Genes: MYCSM_RS13110

17. Adenosine:phosphate alpha-D-ribosyltransferase (rxn01138_c0), EC 2.4.2.1
   Phosphate + Adenosine <-> Adenine + Ribose 1-phosphate  (cytosol)
   Genes: MYCSM_RS06165

18. inosine:phosphate alpha-D-ribosyltransferase (rxn01358_c0), EC 2.4.2.1, 2.4.2.15
   Phosphate + Inosine <-> HYXN + Ribose 1-phosphate  (cytosol)
   Genes: MYCSM_RS06165

19. IMP:diphosphate phospho-D-ribosyltransferase (rxn00836_c0), EC 2.4.2.8
   PRPP + HYXN -> PPi + H+ + IMP  (cytosol)
   Genes: MYCSM_RS28625

20. IMP:L-aspartate ligase (GDP-forming) (rxn00838_c0), EC 6.3.4.4
   GTP + L-Aspartate + IMP -> Phosphate + GDP + 2 H+ + Adenylosuccinate  (cytosol)
   Genes: MYCSM_RS01955

21. N6-(1,2-dicarboxyethyl)AMP AMP-lyase (fumarate-forming) (rxn00800_c0), EC 4.3.2.2
   Adenylosuccinate <-> AMP + Fumarate  (cytosol)
   Genes: MYCSM_RS08995 and MYCSM_RS27300

22. 1-(5'-Phosphoribosyl)-5-amino-4-(N-succinocarboxamide)-imidazole AMP-lyase (rxn03136_c0), EC 4.3.2.2
   SAICAR <-> H+ + Fumarate + AICAR  (cytosol)
   Genes: MYCSM_RS08995 and MYCSM_RS27300

23. 10-Formyltetrahydrofolate:5'-phosphoribosyl-5-amino-4-imidazolecarboxamide formyltransferase (rxn03137_c0), EC 2.1.2.3
   10-Formyltetrahydrofolate + AICAR <-> Tetrahydrofolate + FAICAR  (cytosol)
   Genes: MYCSM_RS25465

24. 10-Formyltetrahydrofolate:5'-phosphoribosylglycinamide formyltransferase (rxn03004_c0), EC 2.1.2.2
   10-Formyltetrahydrofolate + GAR <-> H+ + Tetrahydrofolate + N-Formyl-GAR  (cytosol)
   Genes: MYCSM_RS25470 and MYCSM_RS10625

25. 5'-Phosphoribosylformylglycinamide:L-glutamine amido-ligase (ADP-forming) (rxn03084_c0), EC 6.3.5.3
   H2O + ATP + L-Glutamine + N-Formyl-GAR -> ADP + Phosphate + L-Glutamate + H+ + 5'-Phosphoribosylformylglycinamidine  (cytosol)
   Genes: MYCSM_RS27220 and MYCSM_RS27185 and MYCSM_RS27225

26. IMP 1,2-hydrolase (decyclizing) (rxn00832_c0), EC 2.1.2.3, 3.5.4.10
   H2O + IMP <-> FAICAR  (cytosol)
   Genes: MYCSM_RS25465

27. IMP:NAD+ oxidoreductase (rxn00834_c0), EC 1.1.1.205
   H2O + NAD + IMP <-> NADH + H+ + XMP  (cytosol)
   Genes: MYCSM_RS05430 and MYCSM_RS05435 and MYCSM_RS15770

28. Xanthosine-5'-phosphate:L-glutamine amido-ligase (AMP-forming) (rxn00917_c0), EC 6.3.5.2
   H2O + ATP + L-Glutamine + XMP -> PPi + AMP + L-Glutamate + 3 H+ + GMP  (cytosol)
   Genes: MYCSM_RS05485

29. hypoxanthine:NAD+ oxidoreductase (rxn01297_c0), EC 1.17.1.4
   H2O + NAD + HYXN <-> NADH + H+ + XAN  (cytosol)
   Genes: MYCSM_RS19250 or MYCSM_RS19245 or MYCSM_RS19250

30. xanthine:NAD+ oxidoreductase (rxn01522_c0), EC 1.1.1.204, 1.17.1.4
   H2O + NAD + XAN -> NADH + H+ + Urate  (cytosol)
   Genes: MYCSM_RS19245 and MYCSM_RS19250

31. XMP:pyrophosphate phosphoribosyltransferase (rxn01544_c0), EC 2.4.2.22, 2.4.2.8
   PRPP + XAN -> PPi + H+ + XMP  (cytosol)
   Genes: MYCSM_RS28625

32. Xanthosine:orthophosphate ribosyltransferase (rxn01649_c0), EC 2.4.2.-, 2.4.2.1
   Phosphate + Xanthosine <-> XAN + Ribose 1-phosphate  (cytosol)
   Genes: MYCSM_RS06165

33. Deoxyinosine:orthophosphate ribosyltransferase (rxn01985_c0), EC 2.4.2.1, 2.4.2.4
   Phosphate + Deoxyinosine <-> HYXN + deoxyribose-1-phosphate  (cytosol)
   Genes: MYCSM_RS06165

34. 5-phosphoribosylamine:diphosphate phospho-alpha-D-ribosyltransferase (glutamate-amidating) (rxn00790_c0), EC 2.4.2.14
   H2O + L-Glutamine + PRPP -> PPi + L-Glutamate + H+ + 5-Phosphoribosylamine  (cytosol)
   Genes: MYCSM_RS27150

35. 5-Phospho-D-ribosylamine:glycine ligase (ADP-forming) (rxn02895_c0), EC 6.3.4.13
   ATP + Glycine + 5-Phosphoribosylamine -> ADP + Phosphate + H+ + GAR  (cytosol)
   Genes: MYCSM_RS27330

36. ATP:GDP phosphotransferase (rxn00237_c0), EC 2.7.4.6
   ATP + GDP <-> ADP + GTP  (cytosol)
   Genes: MYCSM_RS20290

37. ATP:(d)GMP phosphotransferase (rxn01509_c0), EC 2.7.4.12, 2.7.4.8
   ATP + H+ + dGMP <-> ADP + dGDP  (cytosol)
   Genes: MYCSM_RS13565

38. ATP:dGDP phosphotransferase (rxn01353_c0), EC 2.7.4.6
   ATP + dGDP <-> ADP + dGTP  (cytosol)
   Genes: MYCSM_RS20290

39. 1-(5-Phosphoribosyl)-5-amino-4-carboxyimidazole:L-aspartate ligase (ADP-forming) (rxn03147_c0), EC 6.3.2.6
   ATP + L-Aspartate + 5'-Phosphoribosyl-4-carboxy-5-aminoimidazole -> ADP + Phosphate + H+ + SAICAR  (cytosol)
   Genes: MYCSM_RS27270

40. ATP:IDP phosphotransferase (rxn00515_c0), EC 2.7.4.6
   ATP + IDP <-> ADP + ITP  (cytosol)
   Genes: MYCSM_RS20290

41. ADPribose ribophosphohydrolase (rxn00775_c0), EC 3.6.1.-, 3.6.1.13, 3.6.1.21
   H2O + ADPribose -> AMP + 2 H+ + ribose-5-phosphate  (cytosol)
   Genes: MYCSM_RS15005 and MYCSM_RS23635

42. 2'-Deoxyadenosine 5'-diphosphate:oxidized-thioredoxin 2'-oxidoreductase (rxn05231_c0), EC 1.17.4.1
   ADP + trdrd -> H2O + dADP + trdox  (cytosol)
   Genes: MYCSM_RS10370 and MYCSM_RS10405 and MYCSM_RS10375

43. ATP:dAMP phosphotransferase (rxn01127_c0), EC 2.7.4.11, 2.7.4.3
   ATP + H+ + dAMP <-> ADP + dADP  (cytosol)
   Genes: MYCSM_RS05060

44. ATP:dADP phosphotransferase (rxn00839_c0), EC 2.7.4.6
   ATP + dADP <-> ADP + dATP  (cytosol)
   Genes: MYCSM_RS20290

45. ATP:sulfate adenylyltransferase (rxn00379_c0), EC 2.7.7.4
   ATP + Sulfate <-> PPi + APS  (cytosol)
   Genes: MYCSM_RS22965 or MYCSM_RS22960

46. ATP:adenylylsulfate 3'-phosphotransferase (rxn00361_c0), EC 2.7.1.25
   ATP + APS <-> ADP + 3-phosphoadenylylsulfate + H+  (cytosol)
   Genes: MYCSM_RS22960

47. ATP:GTP 3'-diphosphotransferase (rxn00303_c0), EC 2.7.6.5
   ATP + GTP <-> AMP + 2 H+ + Guanosine 5'-triphosphate,3'-diphosphate  (cytosol)
   Genes: MYCSM_RS13115

48. ATP diphosphate-lyase (cyclizing; 3',5'-cyclic-AMP-forming) (rxn00065_c0), EC 4.6.1.1
   ATP -> PPi + H+ + cAMP  (cytosol)
   Genes: (MYCSM_RS31845 and MYCSM_RS14590 and MYCSM_RS32920 and MYCSM_RS25290 and MYCSM_RS24210 and MYCSM_RS26225 and MYCSM_RS01805 and MYCSM_RS25320 and MYCSM_RS22160 and MYCSM_RS25285 and MYCSM_RS25270 and MYCSM_RS21115 and MYCSM_RS32455 and MYCSM_RS15955 and MYCSM_RS32810 and MYCSM_RS28480 and MYCSM_RS07810 and MYCSM_RS19480 and MYCSM_RS29695 and MYCSM_RS26605 and MYCSM_RS22345 and MYCSM_RS26545 and MYCSM_RS27530 and MYCSM_RS09580 and MYCSM_RS23550 and MYCSM_RS32955 and MYCSM_RS14480 and MYCSM_RS00715 and MYCSM_RS23200 and MYCSM_RS26620 and MYCSM_RS29315 and MYCSM_RS31170 and MYCSM_RS28755 and MYCSM_RS26615 and MYCSM_RS12715 and MYCSM_RS26610 and MYCSM_RS32960 and MYCSM_RS27115 and MYCSM_RS08155 and MYCSM_RS01370 and MYCSM_RS05385 and MYCSM_RS18840 and MYCSM_RS03430) or (MYCSM_RS31845 and MYCSM_RS14590 and MYCSM_RS32920 and MYCSM_RS25290 and MYCSM_RS24210 and MYCSM_RS26225 and MYCSM_RS01805 and MYCSM_RS25320 and MYCSM_RS22160 and MYCSM_RS25285 and MYCSM_RS25270 and MYCSM_RS21115 and MYCSM_RS32455 and MYCSM_RS15955 and MYCSM_RS32810 and MYCSM_RS28480 and MYCSM_RS07810 and MYCSM_RS19480 and MYCSM_RS29695 and MYCSM_RS26605 and MYCSM_RS22345 and MYCSM_RS26545 and MYCSM_RS27530 and MYCSM_RS09580 and MYCSM_RS23550 and MYCSM_RS32955 and MYCSM_RS14480 and MYCSM_RS00715 and MYCSM_RS23200 and MYCSM_RS26620 and MYCSM_RS29315 and MYCSM_RS31170 and MYCSM_RS28755 and MYCSM_RS26615 and MYCSM_RS12715 and MYCSM_RS26610 and MYCSM_RS32960 and MYCSM_RS27115 and MYCSM_RS08155 and MYCSM_RS01370 and MYCSM_RS05385 and MYCSM_RS18840 and MYCSM_RS03430)

49. ATP:adenosine 5'-phosphotransferase (rxn00134_c0), EC 2.7.1.20, 2.7.1.74
   ATP + Adenosine <-> ADP + AMP + H+  (cytosol)
   Genes: MYCSM_RS18785

50. 2'-Deoxyguanosine 5'-diphosphate:oxidized-thioredoxin 2'-oxidoreductase (rxn05233_c0), EC 1.17.4.1
   GDP + trdrd -> H2O + dGDP + trdox  (cytosol)
   Genes: MYCSM_RS10370 and MYCSM_RS10405 and MYCSM_RS10375

51. Deoxyadenosine aminohydrolase (rxn01858_c0), EC 3.5.4.4
   H2O + H+ + Deoxyadenosine -> NH3 + Deoxyinosine  (cytosol)
   Genes: MYCSM_RS05830

52. Adenosine aminohydrolase (rxn01137_c0), EC 3.5.4.4
   H2O + H+ + Adenosine -> NH3 + Inosine  (cytosol)
   Genes: MYCSM_RS05830